Pathway: C5-Branched dibasic acid metabolism - Pseudomonas marincola
KEGG pathway pmao00660
Organism: Pseudomonas marincola (Prokaryotes > Bacteria > other Gammaproteobacteria > Pseudomonas)
The steps and any description are KEGG's general ones. This genome's genes are matched to them by orthology.
Only part of this genome's gene assignments is listed here.
Class: Metabolism > Carbohydrate metabolism

Isoleucine biosynthesis, pyruvate => 2-oxobutanoate (module M00535, partly present):
(1) Pyruvate => (R)-2-Methylmalate. Reaction R07399.
(2) (R)-2-Methylmalate <=> 2-Methylmaleate. (R)-2-Methylmalate <=> 2-Methylmaleate + H2O (R03896, EC 4.2.1.35). Catalysed by 3-isopropylmalate/(R)-2-methylmalate dehydratase large subunit: leuC (PMYSY11_2929); 3-isopropylmalate/(R)-2-methylmalate dehydratase small subunit: leuD (PMYSY11_2928).
(3) 2-Methylmaleate <=> D-erythro-3-Methylmalate. 2-Methylmaleate + H2O <=> D-erythro-3-Methylmalate (R03898, EC 4.2.1.35). Catalysed by 3-isopropylmalate/(R)-2-methylmalate dehydratase large subunit: leuC; 3-isopropylmalate/(R)-2-methylmalate dehydratase small subunit: leuD.
(4) D-erythro-3-Methylmalate <=> 2-Oxobutanoate. 2-Oxobutanoate + CO2 + NADH + H+ <=> D-erythro-3-Methylmalate + NAD+ (R00994, EC 1.1.1.85). Catalysed by 3-isopropylmalate dehydrogenase: leuB (PMYSY11_2927).

Further reactions:
- Pyruvate => (S)-2-Acetolactate. (S)-2-Acetolactate + CO2 <=> 2 Pyruvate (R00226, EC 2.2.1.6). Catalysed by acetolactate synthase I/II/III large subunit: aruI (PMYSY11_1290), ilvI (PMYSY11_3600); acetolactate synthase I/III small subunit: ilvH (PMYSY11_3599).
- Itaconate <=> Itaconyl-CoA. ATP + Itaconate + CoA <=> ADP + Orthophosphate + Itaconyl-CoA (R02404, EC 6.2.1.5). Catalysed by succinyl-CoA synthetase alpha subunit: sucD (PMYSY11_2460); succinyl-CoA synthetase beta subunit: sucC (PMYSY11_2461).
- Itaconyl-CoA <=> Itaconate. Succinyl-CoA + Itaconate <=> Succinate + Itaconyl-CoA (R02407, EC 2.8.3.-). Catalysed by itaconate CoA-transferase: PMYSY11_1936.
- (3S)-Citramalyl-CoA <=> Pyruvate. (3S)-Citramalyl-CoA <=> Acetyl-CoA + Pyruvate (R00237, EC 4.1.3.25). Catalysed by (S)-citramalyl-CoA lyase: citE (PMYSY11_1937).
- (3S)-Citramalyl-CoA <=> Itaconyl-CoA. (3S)-Citramalyl-CoA <=> Itaconyl-CoA + H2O (R02491, EC 4.2.1.56). Catalysed by itaconyl-CoA hydratase / mesaconyl-C4 CoA hydratase: meh (PMYSY11_1933).
- (S)-2-Methylmalate <=> (3S)-Citramalyl-CoA. Succinyl-CoA + (S)-2-Methylmalate <=> Succinate + (3S)-Citramalyl-CoA (R03154, EC 2.8.3.22). Catalysed by itaconate CoA-transferase: PMYSY11_1936.
